Proline degradation in Enterococcus faecalis V583

Genome GCF_000007785.1 (Bacilli); 1 of 2 orthologous groups present.

- AdhE, Succinate-semialdehyde dehydrogenase (COG1012; EC 1.2.1.16): EF_RS01155 (WP_002379222.1, 496 aa), EF_RS04270 (WP_002388933.1, 865 aa), EF_RS07820 (WP_002357511.1, 492 aa)
Not found in this genome: PutA (COG0506)
